Detoxification

Organism: Coffea canephora
Source: Plant Reactome R-CCN-9613003

Inferred computationally, by protein orthology, from the curated rice pathway; names of forms and residue numbers follow that pathway's proteins.

Parent pathway: Metabolism and regulation
Sub-pathways:
- Reactive oxygen species (ROS) homeostasis

Participating genes (sub-pathways included) (12): GSCOC_T00008102001, GSCOC_T00012962001, GSCOC_T00013746001, GSCOC_T00014108001, GSCOC_T00015327001, GSCOC_T00023633001, GSCOC_T00024113001, GSCOC_T00025892001, GSCOC_T00031536001, GSCOC_T00035465001, GSCOC_T00039055001, GSCOC_T00041513001
Oryza sativa Japonica Group genes: CPK13, CPK5, RBOHE, RBOHF